MapMan bin: RNA processing > organelle machinery > RNA modification > C-to-U RNA editing > PPR-type RNA editing factor activities > RNA editing factor (CRR28)
Species: Lonicera japonica
Database: MapMan bin assignment (PLAZA 5.0)
Identifier: 16.11.3.3.4.46
Parent bin: RNA processing > organelle machinery > RNA modification > C-to-U RNA editing > PPR-type RNA editing factor activities

Genes assigned to this bin (1):
- Lj3P1043T34
